A KEGG organism pathway
Organism: Treponema rectale (Prokaryotes > Bacteria > Spirochaetota > Treponema)
Derived from the reference map by orthology, which does not show that the pathway is active here.

Reaction sequence 1 (genes listed for only part of it):
(1) CO2 + D-Ribulose 1,5-bisphosphate => 3-Phospho-D-glycerate. Reaction R00024. No gene is listed for this step.
(2) 3-Phospho-D-glycerate => 3-Phospho-D-glyceroyl phosphate. ATP + 3-Phospho-D-glycerate <=> ADP + 3-Phospho-D-glyceroyl phosphate (R01512, EC 2.7.2.3). Catalysed by phosphoglycerate kinase: DYE49_07950.
(3) 3-Phospho-D-glyceroyl phosphate => D-Glyceraldehyde 3-phosphate. Reaction R01061 or R01063. No gene is listed for this step.
(4) D-Glyceraldehyde 3-phosphate <=> Glycerone phosphate (R01015, EC 5.3.1.1). Catalysed by triosephosphate isomerase (TIM): DYE49_07180.
(5) D-Glyceraldehyde 3-phosphate + Glycerone phosphate => D-Fructose 1,6-bisphosphate. D-Fructose 1,6-bisphosphate <=> Glycerone phosphate + D-Glyceraldehyde 3-phosphate (R01068, EC 4.1.2.13). Catalysed by fructose-bisphosphate aldolase, class II: fba (DYE49_03195), DYE49_07485.
(6) D-Fructose 1,6-bisphosphate => D-Fructose 6-phosphate. D-Fructose 1,6-bisphosphate + H2O <=> D-Fructose 6-phosphate + Orthophosphate (R00762, EC 3.1.3.11). Catalysed by fructose-1,6-bisphosphatase III: DYE49_02120.
(7) D-Fructose 6-phosphate + D-Glyceraldehyde 3-phosphate <=> D-Erythrose 4-phosphate + D-Xylulose 5-phosphate (R01067, EC 2.2.1.1). Catalysed by transketolase: tkt (DYE49_03055).
(8) D-Erythrose 4-phosphate + Glycerone phosphate => Sedoheptulose 1,7-bisphosphate. Sedoheptulose 1,7-bisphosphate <=> Glycerone phosphate + D-Erythrose 4-phosphate (R01829, EC 4.1.2.13). Catalysed by fructose-bisphosphate aldolase, class II: fba, DYE49_07485.
(9) From the product of step 7: D-Erythrose 4-phosphate + D-Fructose 6-phosphate => Sedoheptulose 7-phosphate + D-Glyceraldehyde 3-phosphate. Sedoheptulose 7-phosphate + D-Glyceraldehyde 3-phosphate <=> D-Erythrose 4-phosphate + D-Fructose 6-phosphate (R08575, EC 2.2.1.2). Catalysed by transaldolase: fsa (DYE49_03285).
(10) From the product of step 8: Sedoheptulose 1,7-bisphosphate => Sedoheptulose 7-phosphate. Reaction R01845. No gene is listed for this step.
(11) Sedoheptulose 7-phosphate + D-Glyceraldehyde 3-phosphate <=> D-Ribose 5-phosphate + D-Xylulose 5-phosphate (R01641, EC 2.2.1.1). Catalysed by transketolase: tkt.
(12) D-Ribose 5-phosphate <=> D-Ribulose 5-phosphate (R01056, EC 5.3.1.6). Catalysed by ribose 5-phosphate isomerase A: DYE49_09260.
(13) From the product of step 11: D-Xylulose 5-phosphate => D-Ribulose 5-phosphate. D-Ribulose 5-phosphate <=> D-Xylulose 5-phosphate (R01529, EC 5.1.3.1). Catalysed by ribulose-phosphate 3-epimerase: DYE49_02050, rpe (DYE49_06965).
(14) D-Ribulose 5-phosphate => D-Ribulose 1,5-bisphosphate. Reaction R01523. No gene is listed for this step.

Further reactions:
- Oxaloacetate => Phosphoenolpyruvate. ATP + Oxaloacetate <=> ADP + Phosphoenolpyruvate + CO2 (R00341, EC 4.1.1.49). Catalysed by phosphoenolpyruvate carboxykinase (ATP): pckA (DYE49_00280).

The pathway described above: Carbon fixation in photosynthetic organisms - Treponema rectale
KEGG pathway trc00710
Class: Metabolism > Energy metabolism
